Pathway: Starch and sucrose metabolism - Bradyrhizobium genosp. P
KEGG pathway bgep00500
Organism: Bradyrhizobium genosp. P (Prokaryotes > Bacteria > Alphaproteobacteria > Bradyrhizobium)
Derived from the reference map by orthology, which does not show that the pathway is active here.
Class: Metabolism > Carbohydrate metabolism

[Trehalose biosynthesis, D-glucose-1P => trehalose (module M00565, complete in this genome)]
Step 1: D-Glucose 1-phosphate => ADP-glucose. ATP + D-Glucose 1-phosphate <=> Diphosphate + ADP-glucose (R00948, EC 2.7.7.27). Catalysed by glucose-1-phosphate adenylyltransferase: glgC (ACP2YO_35340).
Step 2: ADP-glucose => Amylose. ADP-glucose + Amylose <=> ADP + Amylose (R02421, EC 2.4.1.21). Catalysed by starch synthase: glgA (ACP2YO_35345).
Step 3: Amylose <=> Starch (R02110, EC 2.4.1.18). Catalysed by 1,4-alpha-glucan branching enzyme: glgB (ACP2YO_38905).
Step 4: Starch => Maltodextrin. Starch + n H2O <=> (n+1) Maltodextrin (R11261, EC 3.2.1.68). Catalysed by isoamylase: glgX (ACP2YO_04240), glgX (ACP2YO_38910).
Step 5: Maltodextrin <=> 1-alpha-D-[(1->4)-alpha-D-Glucosyl](n-1)-alpha-D-glucopyranoside (R01824, EC 5.4.99.15). Catalysed by (1->4)-alpha-D-glucan 1-alpha-D-glucosylmutase: treY (ACP2YO_38920).
Step 6: 1-alpha-D-[(1->4)-alpha-D-Glucosyl](n-1)-alpha-D-glucopyranoside => alpha,alpha-Trehalose. 1-alpha-D-[(1->4)-alpha-D-Glucosyl](n-1)-alpha-D-glucopyranoside + H2O <=> alpha,alpha-Trehalose + Maltodextrin (R11256, EC 3.2.1.141). Catalysed by maltooligosyltrehalose trehalohydrolase: treZ (ACP2YO_38915).

[Glycogen degradation, glycogen => glucose-6P (module M00855, partly present)]
Step 1: Starch => D-Glucose 1-phosphate. Starch + Orthophosphate <=> Amylose + D-Glucose 1-phosphate (R02111, EC 2.4.1.1). Catalysed by glycogen phosphorylase: ACP2YO_04395; 4-alpha-glucanotransferase: malQ (ACP2YO_38890).
Step 2: D-Glucose 1-phosphate <=> D-Glucose 6-phosphate (R08639, EC 5.4.2.2). Catalysed by phosphoglucomutase: pgm (ACP2YO_39425); phosphomannomutase / phosphoglucomutase: ACP2YO_03485.

[Further reactions]
* D-Glucose 1-phosphate => UDP-glucose. UTP + D-Glucose 1-phosphate <=> Diphosphate + UDP-glucose (R00289, EC 2.7.7.9). Catalysed by UTP--glucose-1-phosphate uridylyltransferase: galU (ACP2YO_05435).
* D-Glucose 1-phosphate => CDP-glucose. CTP + D-Glucose 1-phosphate <=> Diphosphate + CDP-glucose (R00956, EC 2.7.7.33). Catalysed by glucose-1-phosphate cytidylyltransferase: rfbF (ACP2YO_16110).
* D-Glucose 6-phosphate <=> D-Fructose 6-phosphate (R00771, EC 5.3.1.9). Catalysed by transaldolase / glucose-6-phosphate isomerase: ACP2YO_38855.
* UDP-glucose + D-Glucose 6-phosphate => alpha,alpha'-Trehalose 6-phosphate. UDP-glucose + alpha-D-Glucose 6-phosphate <=> UDP + alpha,alpha'-Trehalose 6-phosphate (R02737, EC 2.4.1.15). Catalysed by trehalose 6-phosphate synthase: ACP2YO_02970.
* alpha,alpha'-Trehalose 6-phosphate => alpha,alpha-Trehalose. alpha,alpha'-Trehalose 6-phosphate + H2O <=> alpha,alpha-Trehalose + Orthophosphate (R02778, EC 3.1.3.12). Catalysed by trehalose 6-phosphate phosphatase: otsB (ACP2YO_02965).
* alpha-Maltose 1-phosphate => Amylose. alpha-Maltose 1-phosphate + Amylose(n) <=> Orthophosphate + Amylose(n+2) (R09994, EC 2.4.99.16). Catalysed by starch synthase (maltosyl-transferring): ACP2YO_38895.
* Cellobiose => D-Glucose. Cellobiose + H2O <=> 2 D-Glucose (R00306, EC 3.2.1.21). Catalysed by beta-glucosidase: ACP2YO_39445.
* Cellulose => Cellodextrin. Cellulose + H2O <=> Cellulose + Cellodextrin (R11307, EC 3.2.1.4). Catalysed by endoglucanase: ACP2YO_29770.
* Cellodextrin => Cellobiose + D-Glucose. Cellodextrin + (n-2) H2O <=> (n-2) D-Glucose + Cellobiose (R02887, EC 3.2.1.21). Catalysed by beta-glucosidase: ACP2YO_39445.
* Cellodextrin <=> Cellobiose (R11308, EC 3.2.1.4). Catalysed by endoglucanase: ACP2YO_29770.
* Starch <=> Dextrin + Maltose (R02112, EC 3.2.1.1). Catalysed by maltose alpha-D-glucosyltransferase / alpha-amylase: treS (ACP2YO_38900), ACP2YO_47460.
* Maltose => D-Glucose. Maltose + H2O <=> 2 D-Glucose (R00028, EC 3.2.1.20). Catalysed by alpha-glucosidase: ACP2YO_47465.
* Maltose <=> alpha,alpha-Trehalose (R01557, EC 5.4.99.16). Catalysed by maltose alpha-D-glucosyltransferase / alpha-amylase: treS, ACP2YO_47460.
* Maltose => D-Glucose + Amylose. Amylose + n D-Glucose <=> n Maltose (R05196, EC 2.4.1.25). Catalysed by 4-alpha-glucanotransferase: malQ.
* Maltodextrin => Maltose. Maltodextrin + H2O <=> Maltose (R11262, EC 3.2.1.1). Catalysed by maltose alpha-D-glucosyltransferase / alpha-amylase: treS, ACP2YO_47460.
* Sucrose => D-Glucose + D-Fructose. Sucrose + H2O <=> D-Fructose + D-Glucose (R00801, EC 3.2.1.20). Catalysed by alpha-glucosidase: ACP2YO_47465.
* D-Fructose => D-Fructose 6-phosphate. ATP + D-Fructose <=> ADP + D-Fructose 6-phosphate (R00760, EC 2.7.1.4). Catalysed by fructokinase: ACP2YO_09975.
* beta-D-Glucoside => D-Glucose. beta-D-Glucoside + H2O <=> D-Glucose + ROH (R03527, EC 3.2.1.21). Catalysed by beta-glucosidase: ACP2YO_39445.

[Modules complete in this genome]
* Trehalose biosynthesis, D-glucose-1P => trehalose (M00565)
* Glycogen biosynthesis, glucose-1P => glycogen/starch (M00854)
